1,6-anhydro-N-acetylmuramate degradation in Carnobacterium maltaromaticum LMA28

Class: Amino-sugar metabolism. Proteins placed by automatic annotation (unreviewed entries).

Member: anhydro-N-acetylmuramic acid kinase (EC 2.7.1.170). Genes: anmK (BN424_650, K8EEB5)
  1,6-anhydro-N-acetyl-beta-muramate + ATP + H2O = N-acetyl-D-muramate 6-phosphate + ADP + H(+) [RHEA:24952]
